One subsystem of EMBL GEMs Chryseobacterium piperi CTM, a genome-scale metabolic model of Chryseobacterium piperi CTM: 21 reactions and 24 genes.
The model file names no subsystems; reactions are grouped by the subsystem or pathway that their identifiers have in BiGG, VMH, KEGG or MetaCyc, so a group may be only a fragment of its pathway.

reaction | equation | compartment | EC | gene rule | PMID
3-deoxy-D-arabino-heptulosonate 7-phosphate synthetase | D-Erythrose 4-phosphate + H2O + Phosphoenolpyruvate -> 2-Dehydro-3-deoxy-D-arabino-heptonate 7-phosphate + Phosphate | cytosol | 2.5.1.54 | WP_034687476.1 | -
3-dehydroquinate synthase | 2-Dehydro-3-deoxy-D-arabino-heptonate 7-phosphate -> 3-Dehydroquinate + Phosphate | cytosol | 4.2.3.4 | WP_034682114.1 or WP_034686318.1 | -
3-dehydroquinate dehydratase, irreversible | 3-Dehydroquinate -> 3-Dehydroshikimate + H2O | cytosol | 4.2.1.10 | WP_034680373.1 | -
Shikimate dehydrogenase | 3-Dehydroshikimate + H+ + NADPH <-> NADP+ + Shikimate | cytosol | 1.1.1.282 | WP_034686475.1 | -
Shikimate kinase | ATP + Shikimate -> ADP + H+ + Shikimate 5-phosphate | cytosol | 2.7.1.71 | WP_034682114.1 | -
3-phosphoshikimate 1-carboxyvinyltransferase | Phosphoenolpyruvate + Shikimate 5-phosphate <-> 5-O-(1-Carboxyvinyl)-3-phosphoshikimate + Phosphate | cytosol | 2.5.1.19 | WP_034682703.1 | -
Chorismate synthase | 5-O-(1-Carboxyvinyl)-3-phosphoshikimate -> Chorismate + Phosphate | cytosol | 4.2.3.5 | WP_034687253.1 | -
Anthranilate synthase | Chorismate + L-Glutamine -> Anthranilate + L-Glutamate + H+ + Pyruvate | cytosol | 4.1.3.27 | WP_034681392.1 or WP_034681519.1 or WP_034681521.1 or (WP_034681519.1 and WP_034681521.1) | -
Anthranilate phosphoribosyltransferase | Anthranilate + 5-Phospho-alpha-D-ribose 1-diphosphate -> Diphosphate + N-(5-Phospho-D-ribosyl)anthranilate | cytosol | 2.4.2.18 | WP_034681519.1 or WP_034681521.1 or WP_034681671.1 | -
Phosphoribosylanthranilate isomerase (irreversible) | N-(5-Phospho-D-ribosyl)anthranilate -> 1-(2-Carboxyphenylamino)-1-deoxy-D-ribulose 5-phosphate | cytosol | 5.3.1.24 | WP_034681527.1 | -
Indole-3-glycerol-phosphate synthase | 1-(2-Carboxyphenylamino)-1-deoxy-D-ribulose 5-phosphate + H+ -> C'-(3-Indolyl)-glycerol 3-phosphate + CO2 + H2O | cytosol | 4.1.1.48 | WP_034681525.1 | -
Tryptophan synthase (indoleglycerol phosphate) | C'-(3-Indolyl)-glycerol 3-phosphate + L-Serine -> Glyceraldehyde 3-phosphate + H2O + L-Tryptophan | cytosol | 4.2.1.20 | WP_034681535.1 or (WP_034681534.1 and WP_034681535.1) | -
Tryptophanase (L-tryptophan) | H2O + L-Tryptophan <-> Indole + Ammonium + Pyruvate | cytosol | 4.1.99.1 | WP_034681418.1 | -
Tryptophan synthase (indole) | Indole + L-Serine -> H2O + L-Tryptophan | cytosol | 4.2.1.20 | WP_034681534.1 | -
Phenylalanine transaminase | 2-Oxoglutarate + L-Phenylalanine <-> L-Glutamate + Phenylpyruvate | cytosol | 2.6.1.9 | WP_034681970.1 or WP_034682777.1 or WP_034682944.1 or WP_034685042.1 or WP_034685117.1 or WP_034687974.1 | -
Tyrosine transaminase | 2-Oxoglutarate + L-Tyrosine <-> 3-(4-Hydroxyphenyl)pyruvate + L-Glutamate | cytosol | 2.6.1.1, 2.6.1.5, 2.6.1.57 | WP_034681970.1 or WP_034682944.1 or WP_034685042.1 or WP_034685117.1 or WP_034687974.1 | -
Indolepyruvate ferredoxin oxidoreductase (hydroxyphenylpyvurate) | 3-(4-Hydroxyphenyl)pyruvate + CoA + Ferredoxin (oxidized form 4:2) <-> CO2 + H+ + 4 Hydroxyphenylacetyl CoA C29H42N7O18P3S + Ferredoxin (reduced form 4:2) | cytosol | - | - | -
Indolepyruvate ferredoxin oxidoreductase | CoA + Indolepyruvate + Ferredoxin (oxidized form 4:2) <-> CO2 + H+ + Ferredoxin (reduced form 4:2) + S-2-(indol-3-yl)acetyl-CoA | cytosol | - | - | -
Chorismate mutase | Chorismate -> Prephenate | cytosol | 5.4.99.5 | WP_034687476.1 | -
Prephenate dehydrogenase | NAD+ + Prephenate -> 3-(4-Hydroxyphenyl)pyruvate + CO2 + NADH | cytosol | 1.3.1.12 | WP_034683503.1 | -
Prephenate dehydratase | H+ + Prephenate -> CO2 + H2O + Phenylpyruvate | cytosol | 4.2.1.91 | WP_034685662.1 | -

Subsystem: Tyrosine, Tryptophan, and Phenylalanine Metabolism